Pathway: Styrene degradation - Bradyrhizobium oligotrophicum
KEGG pathway aol00643
Organism: Bradyrhizobium oligotrophicum (Prokaryotes > Bacteria > Alphaproteobacteria > Bradyrhizobium)
Derived from the reference map by orthology, which does not show that the pathway is active here.
Class: Metabolism > Xenobiotics biodegradation and metabolism

[Reactions]
- Homogentisate => 4-Maleylacetoacetate. Homogentisate + Oxygen <=> 4-Maleylacetoacetate (R02519, EC 1.13.11.5). Catalysed by homogentisate 1,2-dioxygenase: S58_05280.
- 4-Maleylacetoacetate <=> 4-Fumarylacetoacetate (R03181, EC 5.2.1.2). Catalysed by maleylacetoacetate isomerase: S58_17390, S58_69550.
- 4-Fumarylacetoacetate => Fumarate + Acetoacetate. Acetoacetate + Fumarate <=> 4-Fumarylacetoacetate + H2O (R01364, EC 3.7.1.2). Catalysed by fumarylacetoacetase: S58_05290.
- Acrylic acid => Propenoyl-CoA. Acetyl-CoA + Acrylic acid <=> Acetate + Propenoyl-CoA (R05509, EC 2.8.3.12). Catalysed by glutaconate CoA-transferase, subunit A: S58_21350; glutaconate CoA-transferase, subunit B: S58_21340.
- Acrylonitrile => Acrylamide. Acrylamide <=> Acrylonitrile + H2O (R05379, EC 4.2.1.84). Catalysed by nitrile hydratase subunit alpha: S58_38940; nitrile hydratase subunit beta: S58_38950.
- Acrylamide => Acrylic acid. Acrylic acid + Ammonia <=> Acrylamide + H2O (R05551, EC 3.5.1.4). Catalysed by amidase: S58_18290, S58_19960, S58_31620, S58_35670, S58_50800, S58_57790, S58_60410, S58_67020, S58_67270, S58_28320.
- 3-Vinylcatechol => 2-Hydroxy-6-oxoocta-2,4,7-trienoate. 3-Vinylcatechol + Oxygen <=> 2-Hydroxy-6-oxoocta-2,4,7-trienoate (R05404, EC 1.13.11.2). Catalysed by catechol 2,3-dioxygenase: S58_40430.
- Phenylacetonitrile => 2-Phenylacetamide. Phenylacetonitrile + H2O <=> 2-Phenylacetamide (R07854, EC 4.2.1.84). Catalysed by nitrile hydratase subunit alpha: S58_38940; nitrile hydratase subunit beta: S58_38950.
- 2-Phenylacetamide => Phenylacetic acid. 2-Phenylacetamide + H2O <=> Phenylacetic acid + Ammonia (R02540, EC 3.5.1.4). Catalysed by amidase: S58_18290, S58_19960, S58_31620, S58_35670, S58_50800, S58_57790, S58_60410, S58_67020, S58_67270, S58_28320.
- Phenylacetonitrile => Phenylacetic acid. Phenylacetonitrile + 2 H2O <=> Phenylacetic acid + Ammonia (R07855, EC 3.5.5.1). Catalysed by nitrilase: S58_31930.
